# Biosynthesis of various plant secondary metabolites - Pontivivens nitratireducens
KEGG pathway mon00999
Organism: Pontivivens nitratireducens (Prokaryotes > Bacteria > Alphaproteobacteria > Pontivivens)
Projected from a reference pathway through KEGG orthologs, so not all of it need apply to this organism.
Class: Metabolism > Biosynthesis of other secondary metabolites

## Reactions
* L-Methionine => S-Adenosyl-L-methionine. Orthophosphate + Diphosphate + S-Adenosyl-L-methionine <=> ATP + L-Methionine + H2O (R00177, EC 2.5.1.6). Catalysed by S-adenosylmethionine synthetase: G8E03_14580.
* cis-beta-D-Glucosyl-2-hydroxycinnamate => cis-2-Hydroxycinnamate. cis-beta-D-Glucosyl-2-hydroxycinnamate + H2O <=> cis-2-Hydroxycinnamate + D-Glucose (R04998, EC 3.2.1.21). Catalysed by beta-glucosidase: G8E03_00070.
* 3-Dehydroshikimate => 3,5-Dehydroshikimate. 3-Dehydroshikimate + NADP+ <=> 3,5-Dehydroshikimate + NADPH + H+ (R12885, EC 1.1.1.25). Catalysed by shikimate dehydrogenase: G8E03_02960.
